Organism: Chitinophaga caeni. Proteins placed by automatic annotation (unreviewed entries).

Sub-pathway: (S)-tetrahydrodipicolinate from L-aspartate
Step 1 of 4: aspartate kinase (EC 2.7.2.4). Genes: COR50_00705 (A0A291QPF0), COR50_15730 (A0A291QX87)
  L-aspartate + ATP = 4-phospho-L-aspartate + ADP [RHEA:23776]
Step 1 of 4: aspartate kinase (EC 2.7.2.4); homoserine dehydrogenase (EC 1.1.1.3). Genes: COR50_15810 (A0A291QX24)
  L-aspartate + ATP = 4-phospho-L-aspartate + ADP [RHEA:23776]
  L-homoserine + NAD(+) = L-aspartate 4-semialdehyde + NADH + H(+) [RHEA:15757]
  L-homoserine + NADP(+) = L-aspartate 4-semialdehyde + NADPH + H(+) [RHEA:15761]
Step 2 of 4: aspartate-semialdehyde dehydrogenase (EC 1.2.1.11). Genes: asd (COR50_03925, A0A291QQW4)
  L-aspartate 4-semialdehyde + phosphate + NADP(+) = 4-phospho-L-aspartate + NADPH + H(+) [RHEA:24284]
Step 3 of 4: 4-hydroxy-tetrahydrodipicolinate synthase (EC 4.3.3.7). Genes: dapA (COR50_00395, A0A291QP22)
  L-aspartate 4-semialdehyde + pyruvate = (2S,4S)-4-hydroxy-2,3,4,5-tetrahydrodipicolinate + H2O + H(+) [RHEA:34171]

Sub-pathway: DL-2,6-diaminopimelate from LL-2,6-diaminopimelate
Step 1 of 1: diaminopimelate epimerase (EC 5.1.1.7). Genes: dapF (COR50_18550, A0A291QYK8)
  (2S,6S)-2,6-diaminopimelate = meso-2,6-diaminopimelate [RHEA:15393]

Sub-pathway: L-lysine from DL-2,6-diaminopimelate
Step 1 of 1: diaminopimelate decarboxylase (EC 4.1.1.20). Genes: lysA (COR50_08230, A0A291QTG6)
  meso-2,6-diaminopimelate + H(+) = L-lysine + CO2 [RHEA:15101]

Pathway: L-lysine biosynthesis via DAP pathway (amino-acid biosynthesis) in Chitinophaga caeni.
